TRNA-queuosine biosynthesis in Roseovarius azorensis

Class: tRNA modification. Proteins placed by automatic annotation (unreviewed entries).

Member: preQ1 synthase (EC 1.7.1.13). Genes: queF (SAMN05443999_11579, A0A1H7WJK6)
  7-aminomethyl-7-carbaguanine + 2 NADP(+) = 7-cyano-7-carbaguanine + 2 NADPH + 3 H(+) [RHEA:13409]
Member: tRNA-guanosine(34) preQ1 transglycosylase (EC 2.4.2.29). Genes: tgt (SAMN05443999_103180, A0A1H7M218)
  7-aminomethyl-7-carbaguanine + guanosine(34) in tRNA = 7-aminomethyl-7-carbaguanosine(34) in tRNA + guanine [RHEA:24104]
Member: S-adenosylmethionine:tRNA ribosyltransferase-isomerase (EC 2.4.99.17). Genes: queA (SAMN05443999_103205, A0A1H7M548)
  7-aminomethyl-7-carbaguanosine(34) in tRNA + S-adenosyl-L-methionine = epoxyqueuosine(34) in tRNA + adenine + L-methionine + 2 H(+) [RHEA:32155]
Member: epoxyqueuosine reductase (EC 1.17.99.6). Genes: queG (SAMN05443999_102300, A0A1H7K3N8)
  epoxyqueuosine(34) in tRNA + AH2 = queuosine(34) in tRNA + A + H2O [RHEA:32159]
